MapMan bin: Chromatin organisation > post-translational histone modification > histone methylation > JmjC-domain histone demethylase activities > histone demethylase (PKDM8)
Species: Arabidopsis thaliana
Database: MapMan bin assignment (MapMan store resource 532)
Identifier: 12.3.1.4.6
Parent bin: Chromatin organisation > post-translational histone modification > histone methylation > JmjC-domain histone demethylase activities

Genes assigned to this bin (1):
- AT5G46910 (Transcription factor jumonji (jmj) family protein / zinc finger (C5HC2 type) family protein)
